A KEGG organism pathway
Organism: Rickettsia lanei HLP 7421
Projected from a reference pathway through KEGG orthologs, so not all of it need apply to this organism.
Only part of this genome's gene assignments is listed here.

[Reactions]
Enzyme N6-(dihydrolipoyl)lysine <=> Enzyme N6-(lipoyl)lysine. Enzyme N6-(dihydrolipoyl)lysine + NAD+ <=> Enzyme N6-(lipoyl)lysine + NADH + H+ (R07618, EC 1.8.1.4). Catalysed by dihydrolipoyl dehydrogenase: lpdA (ACHBLB_01735), lpdA (ACHBLB_06735).
Succinyl-CoA <=> Succinate. ATP + Succinate + CoA <=> ADP + Orthophosphate + Succinyl-CoA (R00405, EC 6.2.1.5). Catalysed by succinyl-CoA synthetase alpha subunit: sucD (ACHBLB_05805); succinyl-CoA synthetase beta subunit: sucC (ACHBLB_05810).
Fumarate <=> (S)-Malate. (S)-Malate <=> Fumarate + H2O (R01082, EC 4.2.1.2). Catalysed by fumarate hydratase, class II: fumC (ACHBLB_00540).

Name of this pathway: Citrate cycle (TCA cycle) - Rickettsia lanei HLP 7421
KEGG pathway rld00020
Class: Metabolism > Carbohydrate metabolism
